Organism: Sphingobium cupriresistens LL01. Proteins placed by automatic annotation (unreviewed entries).

Sub-pathway: 3,4-dihydroxybenzoate from 3-dehydroquinate
Step 2 of 2: 3-dehydroshikimate dehydratase (EC 4.2.1.118). Genes: V473_19705 (A0A0J7XNG2), V473_19140 (A0A0J7XPY6)
  3-dehydroshikimate = 3,4-dihydroxybenzoate + H2O [RHEA:24848]

Pathway: 3,4-dihydroxybenzoate biosynthesis (aromatic compound metabolism) in Sphingobium cupriresistens LL01.
